Lipoprotein biosynthesis (signal peptide cleavage) in Ereboglobus luteus

Class: Protein modification. Proteins placed by automatic annotation (unreviewed entries).

Other members. Genes: lspA (CKA38_06685, A0A2U8E2F5)
